Organism: Yersinia thracica. Proteins placed by automatic annotation (unreviewed entries).

Sub-pathway: L-homoserine from L-aspartate
Step 1 of 3: aspartate kinase (EC 2.7.2.4). Genes: lysC (ERS008472_03375, A0A0T9QK02)
  L-aspartate + ATP = 4-phospho-L-aspartate + ADP [RHEA:23776]
Step 1 of 3: aspartate kinase (EC 2.7.2.4); homoserine dehydrogenase (EC 1.1.1.3). Genes: thrA (ERS008472_01715, A0A0T9PAV0), metL (ERS008472_02569, A0A0T9PYM7)
  L-aspartate + ATP = 4-phospho-L-aspartate + ADP [RHEA:23776]
  L-homoserine + NAD(+) = L-aspartate 4-semialdehyde + NADH + H(+) [RHEA:15757]
  L-homoserine + NADP(+) = L-aspartate 4-semialdehyde + NADPH + H(+) [RHEA:15761]
Step 2 of 3: aspartate-semialdehyde dehydrogenase (EC 1.2.1.11). Genes: asd (ERS008472_00034, A0A0T9NC86)
  L-aspartate 4-semialdehyde + phosphate + NADP(+) = 4-phospho-L-aspartate + NADPH + H(+) [RHEA:24284]

Sub-pathway: L-methionine from L-homocysteine (MetE route)
Step 1 of 1: 5-methyltetrahydropteroyltriglutamate--homocysteine S-methyltransferase (EC 2.1.1.14). Genes: metE (ERS008472_02823, A0A0T9Q5D3)
  5-methyltetrahydropteroyltri-L-glutamate + L-homocysteine = tetrahydropteroyltri-L-glutamate + L-methionine [RHEA:21196]

Sub-pathway: L-methionine from L-homocysteine (MetH route)
Step 1 of 1: methionine synthase (EC 2.1.1.13). Genes: metH (ERS008472_03371, A0A0T9QK99)
  (6S)-5-methyl-5,6,7,8-tetrahydrofolate + L-homocysteine = (6S)-5,6,7,8-tetrahydrofolate + L-methionine [RHEA:11172]

Sub-pathway: O-succinyl-L-homoserine from L-homoserine
Step 1 of 1: homoserine O-succinyltransferase (EC 2.3.1.46). Genes: metA (ERS008472_04041, A0A0T9R286)
  L-homoserine + succinyl-CoA = O-succinyl-L-homoserine + CoA [RHEA:22008]

Pathway: L-methionine biosynthesis via de novo pathway (amino-acid biosynthesis) in Yersinia thracica.
